A KEGG organism pathway
Organism: Olea europaea var. sylvestris (wild olive) (Eukaryotes > Plants > Eudicots > Olive family)
Derived from the reference map by orthology, which does not show that the pathway is active here.

Reactions
GDP-L-fucose + [Protein]-L-serine <=> GDP + G13052 (R09295, EC 2.4.1.221). Catalysed by peptide-O-fucosyltransferase: 111403165, 111367309.
UDP-N-acetyl-D-glucosamine + [Protein]-L-serine <=> UDP + G12573 (R09304, EC 2.4.1.255). Catalysed by protein O-GlcNAc transferase: 111399622, 111404042, 111403061, 111371089.

Other genes on the map
111396915: peptidyl serine alpha-galactosyltransferase [K20781; EC 2.4.1.-]
111409291: peptidyl serine alpha-galactosyltransferase-like [K20781; EC 2.4.1.-]
111400822: peptidyl serine alpha-galactosyltransferase-like [K20781; EC 2.4.1.-]
111387211: hydroxyproline O-arabinosyltransferase 1-like [K20782; EC 2.4.2.58]
111377561: hydroxyproline O-arabinosyltransferase 3-like [K20782; EC 2.4.2.58]
111386108: arabinosyltransferase RRA3-like [K20783; EC 2.4.2.-]
111397013: arabinosyltransferase XEG113-like [K20784; EC 2.4.2.-]
111385054: arabinosyltransferase XEG113-like [K20784; EC 2.4.2.-]
111384025: arabinosyltransferase XEG113-like [K20784; EC 2.4.2.-]

Name of this pathway: Other types of O-glycan biosynthesis - Olea europaea var. sylvestris (wild olive)
KEGG pathway oeu00514
Class: Metabolism > Glycan biosynthesis and metabolism
